A KEGG organism pathway
Organism: Arachis ipaensis (Eukaryotes > Plants > Eudicots > Pea family)
The steps and any description are KEGG's general ones. This genome's genes are matched to them by orthology.

Reaction sequence 1
1) L-Aspartate => Iminoaspartate. L-Aspartate + Oxygen <=> Iminoaspartate + Hydrogen peroxide (R00481, EC 1.4.3.16). Catalysed by L-aspartate oxidase: AO (107644041).
2) Iminoaspartate => Quinolinate. Quinolinate + 2 H2O + Orthophosphate <=> Iminoaspartate + Glycerone phosphate (R04292, EC 2.5.1.72). Catalysed by quinolinate synthase: QS (107631145).
3) Quinolinate => Nicotinate D-ribonucleotide. Nicotinate D-ribonucleotide + Diphosphate + CO2 <=> Quinolinate + 5-Phospho-alpha-D-ribose 1-diphosphate (R03348, EC 2.4.2.19). Catalysed by nicotinate-nucleotide pyrophosphorylase (carboxylating): QPT (107622344).
4) Nicotinate D-ribonucleotide <=> Deamino-NAD+. ATP + Nicotinate D-ribonucleotide <=> Diphosphate + Deamino-NAD+ (R03005, EC 2.7.7.1, 2.7.7.18). Catalysed by nicotinamide mononucleotide adenylyltransferase: NMNAT (107608071).
5) Deamino-NAD+ => NAD+. ATP + Deamino-NAD+ + L-Glutamine + H2O <=> AMP + Diphosphate + NAD+ + L-Glutamate (R00257, EC 6.3.5.1). Catalysed by NAD+ synthase (glutamine-hydrolysing): 107639495.

Further reactions
- Nicotinate D-ribonucleotide <=> Nicotinate. Nicotinate D-ribonucleotide + Diphosphate + ADP + Orthophosphate <=> Nicotinate + 5-Phospho-alpha-D-ribose 1-diphosphate + ATP + H2O + H+ (R01724, EC 6.3.4.21). Catalysed by nicotinate phosphoribosyltransferase: 107626823, 107627386, 107642768.
- Nicotinate D-ribonucleotide => Nicotinate D-ribonucleoside. Nicotinate D-ribonucleotide + H2O <=> Nicotinate D-ribonucleoside + Orthophosphate (R03346, EC 3.1.3.5, 3.1.3.-). Catalysed by 5'/3'-nucleotidase: 107640314, 107613573; pyrimidine and pyridine-specific 5'-nucleotidase: 107617759.
- Nicotinate D-ribonucleoside => Nicotinate. Nicotinate D-ribonucleoside + H2O <=> Nicotinate + D-Ribose (R10046, EC 3.2.2.3). Catalysed by uridine nucleosidase: 107626400, 107648837, URH2 (107623303).
- Deamino-NAD+ => Nicotinate D-ribonucleotide. Deamino-NAD+ + H2O <=> AMP + Nicotinate D-ribonucleotide (R03004, EC 3.6.1.22, 3.6.1.9). Catalysed by ectonucleotide pyrophosphatase/phosphodiesterase family member 1/3: 107630644, 107644489; NAD+ diphosphatase: NUDX19 (107622747); ADP-ribose/NAD+ diphosphatase: 107636863, 107609859, 107616501, 107641568, 107638725.
- NAD+ => Nicotinamide D-ribonucleotide. NAD+ + H2O <=> AMP + Nicotinamide D-ribonucleotide (R00103, EC 3.6.1.22, 3.6.1.9). Catalysed by ectonucleotide pyrophosphatase/phosphodiesterase family member 1/3: 107630644, 107644489; NAD+ diphosphatase: NUDX19; ADP-ribose/NAD+ diphosphatase: 107636863, 107609859, 107616501, 107641568, 107638725.
- Nicotinamide D-ribonucleotide <=> NAD+. ATP + Nicotinamide D-ribonucleotide <=> Diphosphate + NAD+ (R00137, EC 2.7.7.1, 2.7.7.18). Catalysed by nicotinamide mononucleotide adenylyltransferase: NMNAT.
- NAD+ => NADP+. ATP + NAD+ <=> ADP + NADP+ (R00104, EC 2.7.1.23). Catalysed by NAD+ kinase: NADK3 (107613336), 107605066, NADK1 (107629551), NADK2 (107606020).
- NAD+ => Nicotinamide. NAD+ + Histone N6-acetyl-L-lysine + H2O <=> Nicotinamide + Histone-L-lysine + O-Acetyl-ADP-ribose + H+ (R10633, EC 2.3.1.286). Catalysed by NAD-dependent protein deacetylase/lipoamidase sirtuin 4: SRT2 (107612833); NAD-dependent protein deacetylase sirtuin 6: SRT1 (107616234).
- NAD+ => Nicotinamide. NAD+ + Protein N6-acetyl-L-lysine + H2O <=> Nicotinamide + Protein lysine + O-Acetyl-ADP-ribose + H+ (R10634, EC 2.3.1.286). Catalysed by NAD-dependent protein deacetylase/lipoamidase sirtuin 4: SRT2; NAD-dependent protein deacetylase sirtuin 6: SRT1.
- Nicotinamide D-ribonucleotide => Nicotinamide-beta-riboside. Nicotinamide D-ribonucleotide + H2O <=> Nicotinamide-beta-riboside + Orthophosphate (R02323, EC 3.1.3.5, 3.1.3.-). Catalysed by 5'/3'-nucleotidase: 107640314, 107613573; pyrimidine and pyridine-specific 5'-nucleotidase: 107617759.
- Nicotinamide-beta-riboside => Nicotinamide. Nicotinamide-beta-riboside + H2O <=> Nicotinamide + D-Ribose (R01273, EC 3.2.2.3). Catalysed by uridine nucleosidase: 107626400, 107648837, URH2.

This pathway is Nicotinate and nicotinamide metabolism - Arachis ipaensis.
KEGG pathway aip00760
Class: Metabolism > Metabolism of cofactors and vitamins

Modules complete in this genome
- NAD biosynthesis, aspartate => quinolinate => NAD (M00115)
